L-phenylalanine degradation in Psychrobacter sanguinis

Class: Amino-acid degradation. Proteins placed by automatic annotation (unreviewed entries).

Sub-pathway: acetoacetate and fumarate from L-phenylalanine
Step 1 of 6: phenylalanine 4-monooxygenase (EC 1.14.16.1). Genes: GB996_11635 (A0A844M3P2)
  (6R)-L-erythro-5,6,7,8-tetrahydrobiopterin + L-phenylalanine + O2 = (4aS,6R)-4a-hydroxy-L-erythro-5,6,7,8-tetrahydrobiopterin + L-tyrosine [RHEA:20273]

Not placed at a step:
Other members. Genes: fahA (GB996_11620, A0A844M3Z6)
